Sulfur metabolism - Bradyrhizobium japonicum E109
KEGG pathway bjp00920
Organism: Bradyrhizobium japonicum E109 (Prokaryotes > Bacteria > Alphaproteobacteria > Bradyrhizobium)
The steps and any description are KEGG's general ones. This genome's genes are matched to them by orthology.
Class: Metabolism > Energy metabolism

[Assimilatory sulfate reduction, sulfate => H2S (module M00176, complete in this genome)]
1. Sulfate <=> Adenylyl sulfate. ATP + Sulfate <=> Diphosphate + Adenylyl sulfate (R00529, EC 2.7.7.4). Catalysed by bifunctional enzyme CysN/CysC: RN69_40435; sulfate adenylyltransferase subunit 2: RN69_40430.
2. Adenylyl sulfate => 3'-Phosphoadenylyl sulfate. ATP + Adenylyl sulfate <=> ADP + 3'-Phosphoadenylyl sulfate (R00509, EC 2.7.1.25). Catalysed by bifunctional enzyme CysN/CysC: RN69_40435.
3. 3'-Phosphoadenylyl sulfate => Sulfite. Thioredoxin + 3'-Phosphoadenylyl sulfate <=> Thioredoxin disulfide + Sulfite + Adenosine 3',5'-bisphosphate (R02021, EC 1.8.4.8). Catalysed by phosphoadenosine phosphosulfate reductase: RN69_40405.
4. Sulfite <=> Hydrogen sulfide. Hydrogen sulfide + 3 NADP+ + 3 H2O <=> Sulfite + 3 NADPH + 3 H+ (R00858, EC 1.8.1.2). Catalysed by sulfite reductase (NADPH) flavoprotein alpha-component: RN69_24925; sulfite reductase (NADPH) hemoprotein beta-component: RN69_40415.

[Cysteine biosynthesis, serine => cysteine (module M00021, complete in this genome)]
1. L-Serine => O-Acetyl-L-serine. L-Serine + Acetyl-CoA <=> O-Acetyl-L-serine + CoA (R00586, EC 2.3.1.30). Catalysed by serine O-acetyltransferase: RN69_11030, RN69_36210, RN69_20220.
2. O-Acetyl-L-serine + Hydrogen sulfide => L-Cysteine. O-Acetyl-L-serine + Hydrogen sulfide <=> L-Cysteine + Acetate (R00897, EC 2.5.1.47). Catalysed by cysteine synthase: RN69_01220, RN69_29545, RN69_24575, RN69_25880.

[Dimethylsulfoniopropionate (DMSP) degradation, demethylation pathway, DMSP => methanethiol (module M00990, partly present)]
1. S,S-Dimethyl-beta-propiothetin => 3-(Methylthio)propanoate. Reaction R10333. No gene is listed for this step.
2. 3-(Methylthio)propanoate => 3-(Methylthio)propanoyl-CoA. ATP + 3-(Methylthio)propanoate + CoA <=> AMP + Diphosphate + 3-(Methylthio)propanoyl-CoA (R10820, EC 6.2.1.44). Catalysed by 3-(methylthio)propionyl---CoA ligase: RN69_29010, RN69_25415, RN69_34835.
3. 3-(Methylthio)propanoyl-CoA => 3-(Methylthio)acryloyl-CoA. 3-(Methylthio)propanoyl-CoA + Acceptor <=> 3-(Methylthio)acryloyl-CoA + Reduced acceptor (R11130, EC 1.3.99.41). Catalysed by 3-(methylsulfanyl)propanoyl-CoA dehydrogenase: RN69_34625, RN69_42070.
4. 3-(Methylthio)acryloyl-CoA => Methanethiol + Acetaldehyde. 3-(Methylthio)acryloyl-CoA + 2 H2O <=> Acetaldehyde + Methanethiol + CoA + CO2 (R10936, EC 4.2.1.155). Catalysed by (methylthio)acryloyl-CoA hydratase: RN69_40915.

[Further reactions]
* Thiosulfate => Sulfate. Thiosulfate + 5 H2O + 8 Ferricytochrome c <=> 2 Sulfate + 8 Ferrocytochrome c + 10 H+ (R10151). Catalysed by L-cysteine S-thiosulfotransferase: RN69_05055, RN69_34175; L-cysteine S-thiosulfotransferase: RN69_05070, RN69_34160; S-sulfosulfanyl-L-cysteine sulfohydrolase: RN69_05045; sulfane dehydrogenase subunit SoxC: RN69_12045, RN69_17370; sulfur-oxidizing protein SoxY: RN69_05065, RN69_34165, RN69_17010; sulfur-oxidizing protein SoxZ: RN69_05060, RN69_34170; S-disulfanyl-L-cysteine oxidoreductase SoxD: RN69_17375, RN69_12040.
* Hydrogen sulfide => Sulfur. Hydrogen sulfide + 2 Ferricytochrome c <=> Sulfur + 2 Ferrocytochrome c + 2 H+ (R09499, EC 1.8.2.3). Catalysed by sulfide dehydrogenase [flavocytochrome c] flavoprotein chain: RN69_34155.
* 3'-Phosphoadenylyl sulfate => Adenylyl sulfate. 3'-Phosphoadenylyl sulfate + H2O <=> Adenylyl sulfate + Orthophosphate (R00508, EC 3.1.3.7). Catalysed by 3'(2'), 5'-bisphosphate nucleotidase: RN69_37180.
* Sulfite => Sulfate. Sulfite + H2O + 2 Ferricytochrome c <=> Sulfate + 2 Ferrocytochrome c + 2 H+ (R00528, EC 1.8.2.1). Catalysed by sulfite dehydrogenase (cytochrome) subunit B: RN69_10430; sulfite dehydrogenase (cytochrome) subunit A: RN69_10435.
* O-Succinyl-L-homoserine + Hydrogen sulfide => Succinate + L-Homocysteine. O-Succinyl-L-homoserine + Hydrogen sulfide <=> L-Homocysteine + Succinate (R01288, EC 2.5.1.-). Catalysed by O-succinylhomoserine sulfhydrylase: RN69_05545.
* Methanethiol => Hydrogen sulfide. Methanethiol + Oxygen + H2O <=> Hydrogen sulfide + Formaldehyde + Hydrogen peroxide (R01851, EC 1.8.3.4). Catalysed by methanethiol oxidase: RN69_06225.
* Methanethiol => Dimethyl sulfide. S-Adenosyl-L-methionine + Methanethiol <=> S-Adenosyl-L-homocysteine + Dimethyl sulfide (R11546, EC 2.1.1.334). Catalysed by methanethiol S-methyltransferase: RN69_41710, RN69_19390.
* Thiosulfate => Sulfite. Thiosulfate + Cyanide ion <=> Sulfite + Thiocyanate (R01931, EC 2.8.1.1). Catalysed by thiosulfate/3-mercaptopyruvate sulfurtransferase: RN69_35220, sseA (RN69_13325).
* L-Homoserine => O-Succinyl-L-homoserine. Succinyl-CoA + L-Homoserine <=> CoA + O-Succinyl-L-homoserine (R01777, EC 2.3.1.46). Catalysed by homoserine O-acetyltransferase/O-succinyltransferase: metX (RN69_07425), RN69_41015, RN69_13410; homoserine O-succinyltransferase/O-acetyltransferase: RN69_01245.
* Alkanesulfonate => Sulfite. Alkanesulfonate + Reduced FMN + Oxygen <=> Aldehyde + FMN + Sulfite + H2O (R07210, EC 1.14.14.5). Catalysed by FMN reductase: RN69_29520; alkanesulfonate monooxygenase: RN69_14600, RN69_36930, RN69_11705.
* Methanesulfonic acid => Sulfite. Methanesulfonic acid + Reduced FMN + Oxygen <=> FMN + Sulfite + H2O + Formaldehyde (R10206, EC 1.14.14.34, 1.14.14.5). Catalysed by FMN reductase: RN69_29520; alkanesulfonate monooxygenase: RN69_14600, RN69_36930, RN69_11705.

[Other genes on the map]
* RN69_40400: ABC transporter permease [K23163]
* RN69_40395: sulfate/thiosulfate transporter subunit [K02046]
* cysW (RN69_40390): sulfate/thiosulfate transporter permease subunit [K02047]
* RN69_40385: sulfate ABC transporter ATP-binding protein [K02045; EC 7.3.2.3]
* RN69_06335: ABC transporter substrate-binding protein [K15553]
* RN69_14575: ABC transporter substrate-binding protein [K15553]
* RN69_14605: sulfonate ABC transporter substrate-binding protein [K15553]
* RN69_04550: sulfonate ABC transporter substrate-binding protein [K15553]
* RN69_11695: ABC transporter substrate-binding protein [K15553]
* RN69_11700: ABC transporter substrate-binding protein [K15553]
* RN69_14410: ABC transporter substrate-binding protein [K15553]
* RN69_34685: hypothetical protein [K15553]
* RN69_14580: ABC transporter substrate-binding protein [K15553]
* RN69_01630: ABC transporter substrate-binding protein [K15553]
* RN69_31800: ABC transporter substrate-binding protein [K15553]
* RN69_36945: nitrate ABC transporter substrate-binding protein [K15553]
* RN69_01790: ABC transporter substrate-binding protein [K15553]
* RN69_01780: ABC transporter permease [K15554]
* RN69_04555: ABC transporter permease [K15554]
* RN69_11710: ABC transporter permease [K15554]
* RN69_01620: ABC transporter permease [K15554]
* RN69_14380: ABC transporter permease [K15554]
* RN69_14585: ABC transporter permease [K15554]
* RN69_34675: ABC transporter permease [K15554]
* RN69_31805: ABC transporter permease [K15554]
* RN69_36940: ABC transporter permease [K15554]
* RN69_04560: nitrate ABC transporter ATPase [K15555; EC 7.6.2.14]
* RN69_11715: aliphatic sulfonate ABC transporter ATP-binding protein [K15555; EC 7.6.2.14]
* RN69_36935: sulfonate ABC transporter ATP-binding protein [K15555; EC 7.6.2.14]
* RN69_01625: ABC transporter [K15555; EC 7.6.2.14]
* RN69_14375: mannosyltransferase [K15555; EC 7.6.2.14]
* RN69_14590: ABC transporter [K15555; EC 7.6.2.14]
* RN69_34680: ABC transporter ATP-binding protein [K15555; EC 7.6.2.14]
* RN69_31810: sulfonate ABC transporter ATP-binding protein [K15555; EC 7.6.2.14]
* RN69_01785: ABC transporter ATP-binding protein [K15555; EC 7.6.2.14]

[Modules complete in this genome]
* Cysteine biosynthesis, serine => cysteine (M00021)
* Assimilatory sulfate reduction, sulfate => H2S (M00176)
* Sulfur oxidation, SOX system, thiosulfate => sulfate (M00595)
